A KEGG organism pathway
Organism: Arachidicoccus soli (Prokaryotes > Bacteria > Bacteroidota > Arachidicoccus)
Projected from a reference pathway through KEGG orthologs, so not all of it need apply to this organism.

Reactions
3-Hydroxy-3-(4-methylpent-3-en-1-yl)glutaryl-CoA => 7-Methyl-3-oxo-6-octenoyl-CoA. 3-Hydroxy-3-(4-methylpent-3-en-1-yl)glutaryl-CoA <=> 7-Methyl-3-oxo-6-octenoyl-CoA + Acetate (R08090, EC 4.1.3.4). Catalysed by hydroxymethylglutaryl-CoA lyase: D6B99_06290.
(2E)-5-Methylhexa-2,4-dienoyl-CoA => 3-Hydroxy-5-methylhex-4-enoyl-CoA. (2E)-5-Methylhexa-2,4-dienoyl-CoA + H2O <=> 3-Hydroxy-5-methylhex-4-enoyl-CoA (R08093, EC 4.2.1.17). Catalysed by 3-hydroxyacyl-CoA dehydrogenase / enoyl-CoA hydratase / 3-hydroxybutyryl-CoA epimerase: D6B99_01730.
3-Hydroxy-5-methylhex-4-enoyl-CoA => 5-Methyl-3-oxo-4-hexenoyl-CoA. 3-Hydroxy-5-methylhex-4-enoyl-CoA + NAD+ <=> 5-Methyl-3-oxo-4-hexenoyl-CoA + NADH + H+ (R08094, EC 1.1.1.35). Catalysed by 3-hydroxyacyl-CoA dehydrogenase / enoyl-CoA hydratase / 3-hydroxybutyryl-CoA epimerase: D6B99_01730.
cis-2-Methyl-5-isopropylhexa-2,5-dienoyl-CoA => 3-Hydroxy-2,6-dimethyl-5-methylene-heptanoyl-CoA. cis-2-Methyl-5-isopropylhexa-2,5-dienoyl-CoA + H2O <=> 3-Hydroxy-2,6-dimethyl-5-methylene-heptanoyl-CoA (R06411, EC 4.2.1.17). Catalysed by 3-hydroxyacyl-CoA dehydrogenase / enoyl-CoA hydratase / 3-hydroxybutyryl-CoA epimerase: D6B99_01730.
trans-2-Methyl-5-isopropylhexa-2,5-dienoyl-CoA => 3-Hydroxy-2,6-dimethyl-5-methylene-heptanoyl-CoA. trans-2-Methyl-5-isopropylhexa-2,5-dienoyl-CoA + H2O <=> 3-Hydroxy-2,6-dimethyl-5-methylene-heptanoyl-CoA (R06412, EC 4.2.1.17). Catalysed by 3-hydroxyacyl-CoA dehydrogenase / enoyl-CoA hydratase / 3-hydroxybutyryl-CoA epimerase: D6B99_01730.

This pathway is Pinene, camphor and geraniol degradation - Arachidicoccus soli.
KEGG pathway ark00907
Class: Metabolism > Metabolism of terpenoids and polyketides
